Sec pathway in Polaribacter MED152

Genome GCF_000152945.2 (Bacteroidota); 6 of 9 orthologous groups present.

- SecA, Preprotein translocase subunit SecA (COG0653): MED152_RS00760 (WP_015479929.1, 1112 aa)
- SecE, Preprotein translocase subunit SecE (COG0690): MED152_RS04795 (WP_015480735.1, 62 aa)
- SecY, Preprotein translocase subunit SecY (COG0201): MED152_RS12400 (WP_041383685.1, 440 aa)
- Srp, Signal recognition particle GTPase Srp/Ffh (COG0541): MED152_RS01155 (WP_015480007.1, 442 aa)
- FtsY, Signal recognition particle GTPase FtsY (COG0552): MED152_RS03925 (WP_015480563.1, 323 aa)
- YidC, Membrane protein insertase Oxa1/YidC/SpoIIIJ (COG0706): MED152_RS13110 (WP_015482381.1, 625 aa)
Not found in this genome: SecB (COG1952), SecG (COG1314), Oxa1 (COG1422)
